Organism: Danio rerio

Ligands in cell-cell communication lists:
dld (Delta-like protein D): listed by CellChatDB, ConnectomeDB2025; NOTCH signalling; cell-cell contact; inferred from the human pair; PMID 22353464, 11006133, 12482954, 18182388
dll4: listed by CellChatDB, ConnectomeDB2025; NOTCH signalling; cell-cell contact; inferred from the human pair; PMID 22353464, 18182388
jag1b (Protein jagged-1b): listed by CellChatDB, ConnectomeDB2025; NOTCH signalling; cell-cell contact; inferred from the human pair; PMID 22353464, 11006133, 12482954, 14714274, 18182388, 19147503
jag2b: listed by CellChatDB, ConnectomeDB2025; NOTCH signalling; cell-cell contact; inferred from the human pair; PMID 22353464, 11006133, 18182388
dla (Delta-like protein A): listed by CellChatDB; NOTCH signalling; cell-cell contact; PMID 22353464
egfl7: listed by ConnectomeDB2025; inferred from the human pair; PMID 19503073
jag1a (Protein jagged-1a): listed by CellChatDB; NOTCH signalling; cell-cell contact; PMID 22353464
ybx1 (Y-box-binding protein 1): listed by ConnectomeDB2025; inferred from the human pair; PMID 30321499

Receptor: notch3